Pathway: DNA replication - Leifsonia xyli subsp. xyli CTCB07
KEGG pathway lxx03030
Organism: Leifsonia xyli subsp. xyli CTCB07 (Prokaryotes > Bacteria > Actinomycetota > Leifsonia)
The steps and any description are KEGG's general ones. This genome's genes are matched to them by orthology.
Class: Genetic Information Processing > Replication and repair

A complex network of interacting proteins and enzymes is required for DNA replication. Generally, DNA replication follows a multistep enzymatic pathway. At the DNA replication fork, a DNA helicase (DnaB or MCM complex) precedes the DNA synthetic machinery and unwinds the duplex parental DNA in cooperation with the SSB or RPA. On the leading strand, replication occurs continuously in a 5 to 3 direction, whereas on the lagging strand, DNA replication occurs discontinuously by synthesis and joining of short Okazaki fragments. In prokaryotes, the leading strand replication apparatus consists of a DNA polymerase (pol III core), a sliding clamp (beta), and a clamp loader (gamma delta complex). The DNA primase (DnaG) is needed to form RNA primers. Normally, during replication of the lagging-strand DNA template, an RNA primer is removed either by an RNase H or by the 5 to 3 exonuclease activity of DNA pol I, and the DNA ligase joins the Okazaki fragments. In eukaryotes, three DNA polymerases (alpha, delta, and epsilon) have been identified. DNA primase forms a permanent complex with DNA polymerase alpha. PCNA and RFC function as a clamp and a clamp loader. FEN 1 and RNase H1 remove the RNA from the Okazaki fragments and DNA ligase I joins the DNA.

## Genes
* Lxx11820: DNA polymerase III, epsilon subunit [K02342; EC 2.7.7.7]
* Lxx16640: DNA polymerase III, epsilon subunit [K02342; EC 2.7.7.7]
* dnaE (Lxx15160): DNA polymerase III, alpha subunit [K02337; EC 2.7.7.7]
* dnaZ (Lxx03430): DNA polymerase III, gamma and tau subunit [K02343; EC 2.7.7.7]
* Lxx04080: DNA polymerase III, delta prime subunit [K02341; EC 2.7.7.7]
* Lxx14720: DNA polymerase III, delta subunit [K02340; EC 2.7.7.7]
* dnaN (Lxx00020): DNA polymerase III, beta subunit [K02338; EC 2.7.7.7]
* dnaB (Lxx25140): replicative DNA helicase [K02314; EC 5.6.2.3]
* dnaG (Lxx08520): DNA primase [K02316; EC 2.7.7.101]
* Lxx12825: single-strand DNA-binding protein [K03111]
* ssb (Lxx25170): single-strand DNA-binding protein [K03111]
* Lxx15090: ribonuclease H [K03469; EC 3.1.26.4]
* rnhB (Lxx14810): ribonuclease HII [K03470; EC 3.1.26.4]
* polA (Lxx11410): DNA polymerase I [K02335; EC 2.7.7.7]
* ligA (Lxx14380): DNA ligase [K01972; EC 6.5.1.2]
